One subsystem of EMBL GEMs Deinococcus indicus DR1, a genome-scale metabolic model of Deinococcus indicus DR1: 7 reactions and 1 gene.
The model file names no subsystems; reactions are grouped by the subsystem or pathway that their identifiers have in BiGG, VMH, KEGG or MetaCyc, so a group may be only a fragment of its pathway.

- O2 + Ethanesulfonate + Flavin mononucleotide reduced → Acetaldehyde + FMN + H+ + H2O + Sulfite in the cytosol. FMN dependent monooxygenase  ethanesulfonate, encoded by WP_088249368.1.
- Methanesulfonate + O2 + Flavin mononucleotide reduced → Formaldehyde + FMN + H+ + H2O + Sulfite in the cytosol. FmnRD dependent monooxygenase  methanesulfonate, encoded by WP_088249368.1.
- O2 + Butanesulfonate + Flavin mononucleotide reduced → Butanal + FMN + H+ + H2O + Sulfite in the cytosol. FMN dependent monooxygenase  butanesulfonate, encoded by WP_088249368.1.
- O2 + Flavin mononucleotide reduced + Hexanesulfonate → FMN + H+ + H2O + Sulfite + Hexanal in the cytosol. FMN dependent monooxygenase  hexanesulfonate, encoded by WP_088249368.1.
- O2 + Taurine + Flavin mononucleotide reduced → FMN + H+ + H2O + Sulfite + Aminoacetaldehyde in the cytosol. FMN dependent monooxygenase  taurine, encoded by WP_088249368.1.
- O2 + Flavin mononucleotide reduced + Sulfoacetate → FMN + Glyoxylate + H+ + H2O + Sulfite in the cytosol. FMN dependent monooxygenase  sulfoacetate, encoded by WP_088249368.1.
- O2 + Flavin mononucleotide reduced + Isethionate → FMN + Glycolaldehyde + H+ + H2O + Sulfite in the cytosol. FMN dependent monooxygenase  isethionate, encoded by WP_088249368.1.

Subsystem: Phosphate and sulfur